serotonin degradation in Enterocloster clostridioformis
Subsystem of YL32 (AGStecher/OMM12-Resource), a genome-scale metabolic model of Enterocloster clostridioformis. It holds 59 reactions and 8 genes.

reaction | equation | compartment | EC | gene rule | PMID
rxn00196_c0: 2,5-dioxopentanoate:NADP+ 5-oxidoreductase | H2O + NADP + 2,5-Dioxopentanoate <-> 2 H+ + 2-Oxoglutarate + NADPH | cytosol | 1.2.1.3, 1.1.1.70 | QQR03842_1 | -
rxn00543_c0: Ethanol:NAD+ oxidoreductase | NAD + Ethanol <-> H+ + NADH + Acetaldehyde | cytosol | 1.1.1.1 | QQR03842_1 | -
rxn00506_c0: Acetaldehyde:NAD+ oxidoreductase | H2O + NAD + Acetaldehyde -> 2 H+ + NADH + Acetate | cytosol | 1.2.1.3, 1.1.1.70 | QQR03842_1 | -
rxn00653_c0: 3-aminopropanal:NAD+ oxidoreductase | 2 H+ + NADH + beta-Alanine <-> H2O + NAD + 3-Aminopropanal | cytosol | 1.2.1.3, 1.1.1.70 | QQR03842_1 | -
rxn00763_c0: Glycerol:NAD+ oxidoreductase | NAD + Glycerol <-> H+ + NADH + D-Glyceraldehyde | cytosol | 1.1.1.1 | QQR02659_1 or QQR02731_1 or QQR02739_1 or QQR03842_1 | -
rxn01286_c0: D-Glyceraldehyde:NAD+ oxidoreductase | H2O + NAD + D-Glyceraldehyde -> 2 H+ + NADH + Glycerate | cytosol | 1.2.1.3, 1.1.1.70 | QQR03842_1 | -
rxn01459_c0: 4-Aminobutyraldehyde:NAD+ oxidoreductase | H2O + NADP + 4-Aminobutanal -> 2 H+ + NADPH + GABA | cytosol | 1.2.1.3, 1.1.1.70 | QQR03842_1 | -
rxn01530_c0: Retinol:NAD+ oxidoreductase | NAD + Retinol <-> H+ + NADH + Retinal | cytosol | 1.1.1.1 | QQR03842_1 | -
rxn01564_c0: Tryptamine:oxygen oxidoreductase(deaminating)(flavin-containing) | H2O + O2 + Tryptamine -> H2O2 + NH3 + Indoleacetaldehyde | cytosol | 1.4.3.4, 1.4.3.9 | QQQ98682_1 | -
rxn01937_c0: Indole-3-acetaldehyde:NAD+ oxidoreductase | H2O + NAD + Indoleacetaldehyde <-> 2 H+ + NADH + Indoleacetate | cytosol | 1.2.1.3, 1.1.1.70 | QQR03842_1 | -
rxn01710_c0: Propane-1,3-diol:NAD+ 1-oxidoreductase | H+ + NADH + Propanal <-> NAD + Optal | cytosol | 1.1.1.1 | QQQ99332_1 or QQR00277_1 or QQR02671_1 or QQR03842_1 | -
rxn01715_c0: Tyramine:oxygen oxidoreductase(deaminating)(flavin-containing) | H2O + O2 + Tyramine -> H2O2 + NH3 + 4-Hydroxyphenylacetaldehyde | cytosol | 1.4.3.4, 1.4.3.9 | QQQ98682_1 | -
rxn02996_c0: 4-Hydroxyphenylethanol:NAD+ oxidoreductase | NAD + Tyrosol <-> H+ + NADH + 4-Hydroxyphenylacetaldehyde | cytosol | 1.1.1.1 | QQR03842_1 | -
rxn01833_c0: Aminoacetone:oxygen oxidoreductase(deaminating)(flavin-containing) | H2O + O2 + Aminoacetone -> H2O2 + NH3 + 2-Oxopropanal | cytosol | 1.4.3.4, 1.4.3.9 | QQQ98682_1 | -
rxn38862_c0: ALDEHYDE DEHYDROGENASE | H2O + NAD + 2-Oxopropanal -> 2 H+ + Pyruvate + NADH | cytosol | 1.2.1.3, 1.1.1.70 | QQR03842_1 | -
rxn01836_c0: 4-[(1R)-2-Amino-1-hydroxyethyl]-1,2-benzenediol:oxygen oxidoreductase(deaminating)(flavin-containing) | H2O + O2 + Arterenol -> H2O2 + NH3 + 3,4-Dihydroxymandelaldehyde | cytosol | 1.4.3.4, 1.4.3.9 | QQQ98682_1 | -
rxn03333_c0: 3,4-Dihydroxyphenylethyleneglycol:NAD+ oxidoreductase | NAD + 3,4-Dihydroxyphenylethyleneglycol <-> H+ + NADH + 3,4-Dihydroxymandelaldehyde | cytosol | 1.1.1.1 | QQR03842_1 | -
rxn03335_c0: 3,4-Dihydroxymandelaldehyde:NAD+ oxidoreductase | H2O + NAD + 3,4-Dihydroxymandelaldehyde <-> 2 H+ + NADH + Dihydroxymandelic acid | cytosol | 1.2.1.3, 1.1.1.70 | QQR03842_1 | -
rxn01851_c0: 4-aminobutanal:NAD+ 1-oxidoreductase | H2O + NAD + 4-Aminobutanal -> 2 H+ + NADH + GABA | cytosol | 1.2.1.3, 1.1.1.70 | QQR03842_1 | -
rxn01902_c0: Phenylethylalcohol:NAD+ oxidoreductase | NAD + 2-phenylethanol <-> H+ + NADH + alpha-Tolualdehyde | cytosol | 1.1.1.1 | QQR03842_1 | -
rxn01903_c0: Phenethylamine:oxygen oxidoreductase (deaminating) | H2O + O2 + Phenethylamine -> H2O2 + NH3 + alpha-Tolualdehyde | cytosol | 1.4.3.4, 1.4.3.9 | QQQ98682_1 | -
rxn02081_c0: 5-Hydroxytryptamine:oxygen oxidoreductase(deaminating)(flavin-containing) | H2O + O2 + Serotonin -> H2O2 + NH3 + 5-Hydroxyindoleacetaldehyde | cytosol | 1.4.3.4, 1.4.3.9 | QQQ98682_1 | -
rxn03354_c0: 5-Hydroxyindoleacetaldehyde:NAD+ oxidoreductase | H2O + NAD + 5-Hydroxyindoleacetaldehyde <-> 2 H+ + NADH + 5-Hydroxyindoleacetate | cytosol | 1.2.1.3, 1.1.1.70 | QQR03842_1 | -
rxn02087_c0: 4-[(1R)-1-Hydroxy-2-(methylamino)ethyl]-1,2-benzenediol:oxygen oxidoreductase(deaminating)(flavin-containing) | H2O + O2 + L-Adrenaline -> H2O2 + Methanamine + 3,4-Dihydroxymandelaldehyde | cytosol | 1.4.3.4, 1.4.3.9 | QQQ98682_1 | -
rxn02106_c0: 2-Propyn-1-al:NAD+ oxidoreductase | H2O + NAD + 2-Propyn-1-al <-> 2 H+ + NADH + Propynoate | cytosol | 1.2.1.3, 1.1.1.70 | QQR03842_1 | -
rxn02122_c0: D-Glucuronolactone:NAD+ oxidoreductase | 2 H2O + NAD + Glucurone -> 3 H+ + NADH + D-Glucarate | cytosol | 1.2.1.3, 1.1.1.70 | QQR03842_1 | -
rxn02350_c0: 4-Trimethylammoniobutanal:NAD+ 1-oxidoreductase | H2O + NAD + 4-Trimethylammoniobutanal <-> 2 H+ + NADH + gamma-butyrobetaine | cytosol | 1.2.1.3, 1.1.1.70 | QQR03842_1 | -
rxn02729_c0: (S)-Methylmalonate semialdehyde:NAD+ oxidoreductase | H2O + NAD + 3-Oxo-2-methylpropanoate <-> 2 H+ + NADH + Methylmalonate | cytosol | 1.2.1.3, 1.1.1.70 | QQR03842_1 | -
rxn02826_c0: N-Acetylputrescine:oxygen oxidoreductase(deaminating)(flavin-containing) | H2O + O2 + N-Acetylputrescine -> H2O2 + NH3 + N4-Acetylaminobutanal | cytosol | 1.4.3.4, 1.4.3.9 | QQQ98682_1 | -
rxn03423_c0: N4-Acetylaminobutanal:NAD+ oxidoreductase | H2O + NAD + N4-Acetylaminobutanal <-> 2 H+ + NADH + 4-Acetamidobutanoate | cytosol | 1.2.1.3, 1.1.1.70 | QQR03842_1 | -
rxn02853_c0: Imidazole acetaldehyde:NAD+ oxidoreductase | H2O + NAD + Imidazole acetaldehyde <-> 2 H+ + NADH + 4-Imidazoleacetate | cytosol | 1.2.1.3, 1.1.1.70 | QQR03842_1 | -
rxn02993_c0: 4-(2-Aminoethyl)-1,2-benzenediol:oxygen oxidoreductase(deaminating)(flavin-containing) | H2O + O2 + Dopamine -> H2O2 + NH3 + Protocatechuatealdehyde | cytosol | 1.4.3.4, 1.4.3.9 | QQQ98682_1 | -
rxn02364_c0: 3,4-Dihydroxyphenylacetaldehyde:NAD+ oxidoreductase | H2O + NAD + Protocatechuatealdehyde <-> 2 H+ + NADH + Homoprotocatechuate | cytosol | 1.2.1.3, 1.1.1.70 | QQR03842_1 | -
rxn03195_c0: N-Methylhistamine:oxygen oxidoreductase (deaminating) (copper-containing) | H2O + O2 + 3-Methylhistamine -> H2O2 + NH3 + Methylimidazoleacetaldehyde | cytosol | 1.4.3.4, 1.4.3.9 | QQQ98682_1 | -
rxn03282_c0: rxn03282 | NAD + 5beta-Cholestane-3alpha,7alpha,26-triol <-> H+ + NADH + 3alpha,7alpha-Dihydroxy-5beta-cholestan-26-al | cytosol | 1.1.1.1 | QQR03842_1 | -
rxn03106_c0: 3alpha,7alpha-Dihydroxy-5beta-cholestan-26-al:NAD+ oxidoreductase | H2O + NAD + 3alpha,7alpha-Dihydroxy-5beta-cholestan-26-al <-> 2 H+ + NADH + 3alpha,7alpha-Dihydroxy-5beta-cholestanate | cytosol | 1.2.1.3, 1.1.1.70 | QQR03842_1 | -
rxn03342_c0: 3-Methoxytyramine:oxygen oxidoreductase (deaminating) (copper-containing) | H2O + O2 + 3-Methoxytyramine -> H2O2 + NH3 + 3-Methoxy-4-hydroxyphenylacetaldehyde | cytosol | 1.4.3.4, 1.4.3.9 | QQQ98682_1 | -
rxn03345_c0: L-Normetanephrine:oxygen oxidoreductase (deaminating) (copper-containing) | H2O + O2 + L-Normetanephrine -> H2O2 + NH3 + 3-Methoxy-4-hydroxyphenylglycolaldehyde | cytosol | 1.4.3.4, 1.4.3.9 | QQQ98682_1 | -
rxn03343_c0: 3-Methoxy-4-hydroxyphenylglycolaldehyde:NAD+ oxidoreductase | H2O + NAD + 3-Methoxy-4-hydroxyphenylglycolaldehyde <-> 2 H+ + NADH + Vanillylmandelic acid | cytosol | 1.2.1.3, 1.1.1.70 | QQR03842_1 | -
rxn03346_c0: L-Metanephrine:oxygen oxidoreductase (deaminating) (flavin-containing) | H2O + O2 + L-Metanephrine -> H2O2 + Methanamine + 3-Methoxy-4-hydroxyphenylglycolaldehyde | cytosol | 1.4.3.4, 1.4.3.9 | QQQ98682_1 | -
rxn03358_c0: 3-Hydroxykynurenamine:oxygen oxidoreductase(deaminating)(flavin-containing) | O2 + 3-Hydroxykynurenamine -> H2O2 + NH3 + Quinoline-4,8-diol | cytosol | 1.4.3.4, 1.4.3.9 | QQQ98682_1 | -
rxn03359_c0: 5-Hydroxykynurenamine:oxygen oxidoreductase(deaminating)(flavin-containing) | O2 + 5-Hydroxykynurenamine -> H2O2 + NH3 + Quinoline-4,6-diol | cytosol | 1.4.3.4, 1.4.3.9 | QQQ98682_1 | -
rxn03598_c0: Chloroacetaldehyde:NAD+ oxidoreductase | H2O + NAD + 2-Chloroethanal <-> 2 H+ + NADH + Chloroacetic acid | cytosol | 1.2.1.3, 1.1.1.70 | QQR03842_1 | -
rxn03955_c0: 3-Methylbutanol:NAD(P) oxidoreductase | NAD + Isoamyl alcohol <-> H+ + NADH + 3-Methylbutanal | cytosol | 1.1.1.1 | QQR03842_1 | -
rxn04234_c0: Aldehyde:NAD+ oxidoreductase | H2O + NAD + Perillaldehyde <-> 2 H+ + NADH + Perillic acid | cytosol | 1.2.1.3, 1.1.1.70 | QQR03842_1 | -
rxn04726_c0: 1-hydroxymethylnaphthalene:NAD+ oxidoreductase | NAD + 1-Naphthalenemethanol <-> H+ + NADH + 1-Naphthaldehyde | cytosol | 1.1.1.1 | QQR03842_1 | -
rxn04736_c0: (2-naphthyl)methanol:NAD+ oxidoreductase | NAD + (2-Naphthyl)methanol <-> H+ + NADH + 2-Naphthaldehyde | cytosol | 1.1.1.1 | QQR03842_1 | -
rxn04908_c0: Trichloroethanol:NAD+ oxidoreductase | H+ + NADH + Chloral hydrate -> H2O + NAD + Trichloroethanol | cytosol | 1.1.1.1 | QQR03842_1 | -
rxn09975_c0: 1-octanal dehydrogenase (NAD+) | H2O + NAD + octanal <-> 2 H+ + NADH + octanoate | cytosol | 1.2.1.3, 1.1.1.70 | QQR03842_1 | -
rxn19124_c0: fatty aldehyde dehydrogenase | H2O + NAD + 1-Octanal <-> 2 H+ + NADH + octanoate | cytosol | 1.2.1.3, 1.1.1.70 | QQR03842_1 | -
rxn11809_c0: alcophosphamide:NAD+ oxidoreductase | H+ + NADH + Aldophosphamide <-> NAD + Alcophosphamide | cytosol | 1.1.1.1 | QQR03842_1 | -
rxn11834_c0: 2-phenyl-1,3-propanediol monocarbamate:NAD+ oxidoreductase | NAD + 2-Phenyl-1,3-propanediol monocarbamate <-> H+ + NADH + 3-Carbamoyl-2-phenylpropionaldehyde | cytosol | 1.1.1.1 | QQR03842_1 | -
rxn11838_c0: 4-hydroxy-5-phenyltetrahydro-1,3-oxazin-2-one:NAD+ oxidoreductase | NAD + 4-Hydroxy-5-phenyltetrahydro-1,3-oxazin-2-one <-> H+ + NADH + 5-Phenyl-1,3-oxazinane-2,4-dione | cytosol | 1.1.1.1 | QQR03842_1 | -
rxn11875_c0: didemethylcitalopram:oxygen oxidoreductase(deaminating)(flavin-containing) | H2O + O2 + Didemethylcitalopram -> H2O2 + NH3 + Citalopram aldehyde | cytosol | 1.4.3.4, 1.4.3.9 | QQQ98682_1 | -
rxn12038_c0: Citalopram:oxygen oxidoreductase(deaminating)(flavin-containing) | H2O + O2 + Citalopram -> H2O2 + Citalopram aldehyde + (CH3)2NH | cytosol | 1.4.3.4, 1.4.3.9 | QQQ98682_1 | -
rxn12039_c0: Demethylcitalopram:oxygen oxidoreductase(deaminating)(flavin-containing) | H2O + O2 + Demethylcitalopram -> H2O2 + Methanamine + Citalopram aldehyde | cytosol | 1.4.3.4, 1.4.3.9 | QQQ98682_1 | -
rxn14054_c0: trans-3-Chloro-2-propene-1-ol:NAD+ oxidoreductase | NAD + trans-3-Chloro-2-propene-1-ol <-> H+ + NADH + 3-Chloroallyl aldehyde | cytosol | 1.1.1.1 | QQR03842_1 | -
rxn14089_c0: cis-3-Chloro-2-propene-1-ol:NAD+ oxidoreductase | NAD + cis-3-Chloro-2-propene-1-ol <-> H+ + NADH + cis-3-Chloroallyl aldehyde | cytosol | 1.1.1.1 | QQR03842_1 | -
rxn33160_c0: 3-Butyn-1-al:NAD+ oxidoreductase | H2O + NAD + 3-Butyn-1-al <-> 2 H+ + NADH + 3-Butynoate | cytosol | 1.2.1.3, 1.1.1.70 | QQR03842_1 | -

Genes: QQR03842_1, QQR02659_1, QQR02731_1, QQR02739_1, QQQ98682_1, QQQ99332_1, QQR00277_1, QQR02671_1